Organism: Aspergillus puulaauensis. Proteins placed by automatic annotation (unreviewed entries).

Member: very-long-chain (3R)-3-hydroxyacyl-CoA dehydratase (EC 4.2.1.134). Genes: APUU_21043A (A0A7R7XFS6), APUU_30827A (A0A7R8ALC6)
  a very-long-chain (3R)-3-hydroxyacyl-CoA = a very-long-chain (2E)-enoyl-CoA + H2O [RHEA:45812]
Member: very-long-chain 3-oxoacyl-CoA reductase (EC 1.1.1.330). Genes: APUU_10874S (A0A7R7XAW6)
  a very-long-chain (3R)-3-hydroxyacyl-CoA + NADP(+) = a very-long-chain 3-oxoacyl-CoA + NADPH + H(+) [RHEA:48680]

Pathway: fatty acid biosynthesis (lipid metabolism) in Aspergillus puulaauensis.
